allantoin degradation to ureidoglycolate I (urea producing)

Organism: Oryza barthii
Source: ObarthiiCyc enzyme list, placed on PMN pathways by enzyme name (computationally predicted pathway/genome database)

Identifier: PWY-5697
Pathway class: Allantoin Degradation
Evidence in the reference record: computational

Summary (from the reference record of this pathway):
Many organisms that degrade (S)-(+)-allantoin do so with the concomitant production of urea. There are two steps in which urea can form during allantoin degradation, and the first of them is the conversion of allantoate to (S)-ureidoglycolate (other organisms can perform this conversion with production of ammonia, see allantoin degradation to ureidoglycolate II (ammonia producing)). The enzyme responsible for this reaction is allantoicase, also known as allantoate amidinohydrolase. The urea that is formed is usually broken down to ammonia, either directly, by the enzyme urease, or in two steps, via the intermediate urea-1-carboxylate (see Urea Degradation).

Steps:
1. (S)-(+)-allantoin + H2O => H+ + allantoate (EC 3.5.2.5; ALLANTOINASE-RXN)
   enzyme: allantoinase, encoded by OBART04G29890
2. H2O + allantoate => (S)-ureidoglycolate + urea (EC 3.5.3.4; ALLANTOICASE-RXN)
   no enzyme is linked to this step in the database

Genes (1): OBART04G29890
